Pathway: Lipoic acid metabolism - Tessaracoccus lapidicaptus
KEGG pathway tla00785
Organism: Tessaracoccus lapidicaptus (Prokaryotes > Bacteria > Actinomycetota > Tessaracoccus)
Projected from a reference pathway through KEGG orthologs, so not all of it need apply to this organism.
Class: Metabolism > Metabolism of cofactors and vitamins

## Pyruvate oxidation, pyruvate => acetyl-CoA (module M00307, complete in this genome)
(1) Pyruvate + Thiamin diphosphate => 2-(alpha-Hydroxyethyl)thiamine diphosphate. Pyruvate + Thiamin diphosphate <=> 2-(alpha-Hydroxyethyl)thiamine diphosphate + CO2 (R00014, EC 1.2.4.1). Catalysed by pyruvate dehydrogenase E1 component: aceE_1 (TLA_TLA_01554), aceE_2 (TLA_TLA_02974).
(2) 2-(alpha-Hydroxyethyl)thiamine diphosphate + Enzyme N6-(lipoyl)lysine <=> [Dihydrolipoyllysine-residue acetyltransferase] S-acetyldihydrolipoyllysine + Thiamin diphosphate (R03270, EC 1.2.4.1). Catalysed by pyruvate dehydrogenase E1 component: aceE_1, aceE_2.
(3) [Dihydrolipoyllysine-residue acetyltransferase] S-acetyldihydrolipoyllysine => Acetyl-CoA + Enzyme N6-(dihydrolipoyl)lysine. Acetyl-CoA + Enzyme N6-(dihydrolipoyl)lysine <=> CoA + [Dihydrolipoyllysine-residue acetyltransferase] S-acetyldihydrolipoyllysine (R02569, EC 2.3.1.12). Catalysed by pyruvate dehydrogenase E2 component (dihydrolipoyllysine-residue acetyltransferase): pdhC_1 (TLA_TLA_01105), dlaT (TLA_TLA_02535).
  Alternative to steps 1-3: Pyruvate => Acetyl-CoA. Pyruvate + CoA + NAD+ <=> Acetyl-CoA + CO2 + NADH + H+ (R00209, EC 1.2.1.104). Catalysed by pyruvate dehydrogenase E1 component: aceE_1, aceE_2; dihydrolipoyl dehydrogenase: lpdC (TLA_TLA_00117), lpd (TLA_TLA_01104), pdhD (TLA_TLA_02536); pyruvate dehydrogenase E2 component (dihydrolipoyllysine-residue acetyltransferase): pdhC_1, dlaT. Alternatively: 2 Reduced ferredoxin + Acetyl-CoA + CO2 + 2 H+ <=> 2 Oxidized ferredoxin + Pyruvate + CoA (R01196, EC 1.2.7.1). Catalysed by pyruvate-ferredoxin/flavodoxin oxidoreductase: nifJ_1 (TLA_TLA_00573), nifJ_2 (TLA_TLA_00620), nifJ_3 (TLA_TLA_01038). Alternatively: Pyruvate + CoA + Oxidized flavodoxin <=> Acetyl-CoA + CO2 + Reduced flavodoxin (R10866, EC 1.2.8.1). Catalysed by pyruvate-ferredoxin/flavodoxin oxidoreductase: nifJ_1, nifJ_2, nifJ_3.
(4) Enzyme N6-(dihydrolipoyl)lysine <=> Enzyme N6-(lipoyl)lysine. Enzyme N6-(dihydrolipoyl)lysine + NAD+ <=> Enzyme N6-(lipoyl)lysine + NADH + H+ (R07618, EC 1.8.1.4). Catalysed by dihydrolipoyl dehydrogenase: lpdC, lpd, pdhD.

## Lipoic acid biosynthesis, plants and bacteria, octanoyl-ACP => dihydrolipoyl-E2/H (module M00881, complete in this genome)
(1) Octanoyl-[acp] => [Lipoyl-carrier protein E2]-N6-octanoyl-L-lysine. Octanoyl-[acp] + Lipoyl-carrier protein E2 <=> [Lipoyl-carrier protein E2]-N6-octanoyl-L-lysine + Acyl-carrier protein (R12427, EC 2.3.1.181). Catalysed by lipoyl(octanoyl) transferase: lipB (TLA_TLA_02525).
(2) [Lipoyl-carrier protein E2]-N6-octanoyl-L-lysine => Enzyme N6-(dihydrolipoyl)lysine. [Lipoyl-carrier protein E2]-N6-octanoyl-L-lysine + [Fe-S] cluster scaffold protein carrying a [4Fe-4S]2+ cluster + 2 S-Adenosyl-L-methionine + 2 Reduced [2Fe-2S] ferredoxin + 8 H+ <=> Enzyme N6-(dihydrolipoyl)lysine + [Fe-S] cluster scaffold protein + 2 Hydrogen sulfide + 4 Fe2+ + 2 L-Methionine + 2 5'-Deoxyadenosine + 2 Oxidized [2Fe-2S] ferredoxin (R12423, EC 2.8.1.8). Catalysed by lipoyl synthase: lipA (TLA_TLA_02523).
(3) From the substrate of step 1: Octanoyl-[acp] => [Glycine cleavage system H]-N6-octanoyl-L-lysine. Octanoyl-[acp] + Glycine cleavage system H <=> [Glycine cleavage system H]-N6-octanoyl-L-lysine + Acyl-carrier protein (R12428, EC 2.3.1.181). Catalysed by lipoyl(octanoyl) transferase: lipB.
(4) [Glycine cleavage system H]-N6-octanoyl-L-lysine => Dihydrolipoylprotein. [Glycine cleavage system H]-N6-octanoyl-L-lysine + [Fe-S] cluster scaffold protein carrying a [4Fe-4S]2+ cluster + 2 S-Adenosyl-L-methionine + 2 Reduced [2Fe-2S] ferredoxin + 8 H+ <=> Dihydrolipoylprotein + [Fe-S] cluster scaffold protein + 2 Hydrogen sulfide + 4 Fe2+ + 2 L-Methionine + 2 5'-Deoxyadenosine + 2 Oxidized [2Fe-2S] ferredoxin (R12424, EC 2.8.1.8). Catalysed by lipoyl synthase: lipA.

## Glycine cleavage system (module M00621, complete in this genome)
(1) Glycine + Lipoylprotein <=> [Protein]-S8-aminomethyldihydrolipoyllysine + CO2 (R03425, EC 1.4.4.2). Catalysed by glycine cleavage system P protein (glycine dehydrogenase): gcvP (TLA_TLA_02628).
(2) [Protein]-S8-aminomethyldihydrolipoyllysine + Tetrahydrofolate <=> Dihydrolipoylprotein + 5,10-Methylenetetrahydrofolate + Ammonia (R04125, EC 2.1.2.10). Catalysed by glycine cleavage system T protein (aminomethyltransferase): gcvT (TLA_TLA_02630).
(3) Dihydrolipoylprotein <=> Lipoylprotein. Dihydrolipoylprotein + NAD+ <=> Lipoylprotein + NADH + H+ (R03815, EC 1.8.1.4). Catalysed by dihydrolipoyl dehydrogenase: lpdC, lpd, pdhD.
(4) From the substrate of step 2: Glycine + Tetrahydrofolate => Ammonia + 5,10-Methylenetetrahydrofolate. Glycine + Tetrahydrofolate + NAD+ <=> 5,10-Methylenetetrahydrofolate + Ammonia + CO2 + NADH + H+ (R01221, EC 1.4.1.27). Catalysed by glycine cleavage system P protein (glycine dehydrogenase): gcvP; dihydrolipoyl dehydrogenase: lpdC, lpd, pdhD; glycine cleavage system T protein (aminomethyltransferase): gcvT; glycine cleavage system H protein: gcvH (TLA_TLA_02629).

## Further reactions
  Links Enzyme N6-(dihydrolipoyl)lysine + 2-Methylpropanoyl-CoA and [Dihydrolipoyllysine-residue (2-methylpropanoyl)transferase] S-(2-methylpropanoyl)dihydrolipoyllysine. 2-Methylpropanoyl-CoA + Enzyme N6-(dihydrolipoyl)lysine <=> CoA + [Dihydrolipoyllysine-residue (2-methylpropanoyl)transferase] S-(2-methylpropanoyl)dihydrolipoyllysine (R02662, EC 2.3.1.168). Catalysed by 2-oxoisovalerate dehydrogenase E2 component (dihydrolipoyl transacylase): pdhC_2 (TLA_TLA_01321).
  Links Enzyme N6-(dihydrolipoyl)lysine + (S)-2-Methylbutanoyl-CoA and [Dihydrolipoyllysine-residue (2-methylpropanoyl)transferase] S-(2-methylbutanoyl)dihydrolipoyllysine. (S)-2-Methylbutanoyl-CoA + Enzyme N6-(dihydrolipoyl)lysine <=> CoA + [Dihydrolipoyllysine-residue (2-methylpropanoyl)transferase] S-(2-methylbutanoyl)dihydrolipoyllysine (R03174, EC 2.3.1.168). Catalysed by 2-oxoisovalerate dehydrogenase E2 component (dihydrolipoyl transacylase): pdhC_2.
  Links Enzyme N6-(dihydrolipoyl)lysine + 3-Methylbutanoyl-CoA and [Dihydrolipoyllysine-residue (2-methylpropanoyl)transferase] S-(3-methylbutanoyl)dihydrolipoyllysine. 3-Methylbutanoyl-CoA + Enzyme N6-(dihydrolipoyl)lysine <=> CoA + [Dihydrolipoyllysine-residue (2-methylpropanoyl)transferase] S-(3-methylbutanoyl)dihydrolipoyllysine (R04097, EC 2.3.1.168). Catalysed by 2-oxoisovalerate dehydrogenase E2 component (dihydrolipoyl transacylase): pdhC_2.
  2-Oxoglutarate + Thiamin diphosphate => 3-Carboxy-1-hydroxypropyl-ThPP. 2-Oxoglutarate + Thiamin diphosphate <=> 3-Carboxy-1-hydroxypropyl-ThPP + CO2 (R00621, EC 1.2.4.2). Catalysed by multifunctional 2-oxoglutarate metabolism enzyme: kgd (TLA_TLA_00294).
  3-Carboxy-1-hydroxypropyl-ThPP + Enzyme N6-(lipoyl)lysine <=> [Dihydrolipoyllysine-residue succinyltransferase] S-succinyldihydrolipoyllysine + Thiamin diphosphate (R03316, EC 1.2.4.2). Catalysed by multifunctional 2-oxoglutarate metabolism enzyme: kgd.
  Links Thiamin diphosphate + 3-Methyl-2-oxobutanoic acid and 2-Methyl-1-hydroxypropyl-ThPP. 3-Methyl-2-oxobutanoic acid + Thiamin diphosphate <=> 2-Methyl-1-hydroxypropyl-ThPP + CO2 (R07599, EC 1.2.4.4). Catalysed by 2-oxoisovalerate dehydrogenase E1 component subunit alpha: bkdA (TLA_TLA_01323); 2-oxoisovalerate dehydrogenase E1 component subunit beta: bkdB (TLA_TLA_01322); 2-oxoisovalerate dehydrogenase E1 component: acoB (TLA_TLA_01103).
  Links 2-Methyl-1-hydroxypropyl-ThPP + Enzyme N6-(lipoyl)lysine and Thiamin diphosphate + [Dihydrolipoyllysine-residue (2-methylpropanoyl)transferase] S-(2-methylpropanoyl)dihydrolipoyllysine. 2-Methyl-1-hydroxypropyl-ThPP + Enzyme N6-(lipoyl)lysine <=> [Dihydrolipoyllysine-residue (2-methylpropanoyl)transferase] S-(2-methylpropanoyl)dihydrolipoyllysine + Thiamin diphosphate (R07600, EC 1.2.4.4). Catalysed by 2-oxoisovalerate dehydrogenase E1 component subunit alpha: bkdA; 2-oxoisovalerate dehydrogenase E1 component subunit beta: bkdB; 2-oxoisovalerate dehydrogenase E1 component: acoB.
  Links Thiamin diphosphate + 4-Methyl-2-oxopentanoate and 3-Methyl-1-hydroxybutyl-ThPP. 4-Methyl-2-oxopentanoate + Thiamin diphosphate <=> 3-Methyl-1-hydroxybutyl-ThPP + CO2 (R07601, EC 1.2.4.4). Catalysed by 2-oxoisovalerate dehydrogenase E1 component subunit alpha: bkdA; 2-oxoisovalerate dehydrogenase E1 component subunit beta: bkdB; 2-oxoisovalerate dehydrogenase E1 component: acoB.
  Links 3-Methyl-1-hydroxybutyl-ThPP + Enzyme N6-(lipoyl)lysine and Thiamin diphosphate + [Dihydrolipoyllysine-residue (2-methylpropanoyl)transferase] S-(3-methylbutanoyl)dihydrolipoyllysine. 3-Methyl-1-hydroxybutyl-ThPP + Enzyme N6-(lipoyl)lysine <=> [Dihydrolipoyllysine-residue (2-methylpropanoyl)transferase] S-(3-methylbutanoyl)dihydrolipoyllysine + Thiamin diphosphate (R07602, EC 1.2.4.4). Catalysed by 2-oxoisovalerate dehydrogenase E1 component subunit alpha: bkdA; 2-oxoisovalerate dehydrogenase E1 component subunit beta: bkdB; 2-oxoisovalerate dehydrogenase E1 component: acoB.
  Links Thiamin diphosphate + (S)-3-Methyl-2-oxopentanoic acid and 2-Methyl-1-hydroxybutyl-ThPP. (S)-3-Methyl-2-oxopentanoic acid + Thiamin diphosphate <=> 2-Methyl-1-hydroxybutyl-ThPP + CO2 (R07603, EC 1.2.4.4). Catalysed by 2-oxoisovalerate dehydrogenase E1 component subunit alpha: bkdA; 2-oxoisovalerate dehydrogenase E1 component subunit beta: bkdB; 2-oxoisovalerate dehydrogenase E1 component: acoB.
  Links 2-Methyl-1-hydroxybutyl-ThPP + Enzyme N6-(lipoyl)lysine and Thiamin diphosphate + [Dihydrolipoyllysine-residue (2-methylpropanoyl)transferase] S-(2-methylbutanoyl)dihydrolipoyllysine. 2-Methyl-1-hydroxybutyl-ThPP + Enzyme N6-(lipoyl)lysine <=> [Dihydrolipoyllysine-residue (2-methylpropanoyl)transferase] S-(2-methylbutanoyl)dihydrolipoyllysine + Thiamin diphosphate (R07604, EC 1.2.4.4). Catalysed by 2-oxoisovalerate dehydrogenase E1 component subunit alpha: bkdA; 2-oxoisovalerate dehydrogenase E1 component subunit beta: bkdB; 2-oxoisovalerate dehydrogenase E1 component: acoB.
  [Dihydrolipoyllysine-residue succinyltransferase] S-succinyldihydrolipoyllysine => Succinyl-CoA + Enzyme N6-(dihydrolipoyl)lysine. Succinyl-CoA + Enzyme N6-(dihydrolipoyl)lysine <=> CoA + [Dihydrolipoyllysine-residue succinyltransferase] S-succinyldihydrolipoyllysine (R02570, EC 2.3.1.61). Catalysed by multifunctional 2-oxoglutarate metabolism enzyme: kgd.
  (R)-Lipoate => Lipoyl-AMP. ATP + (R)-Lipoate <=> Diphosphate + Lipoyl-AMP (R07770, EC 6.3.1.20). Catalysed by lipoate---protein ligase: lipM (TLA_TLA_01128).
  Octanoic acid => [Lipoyl-carrier protein E2]-N6-octanoyl-L-lysine. ATP + Octanoic acid + Lipoyl-carrier protein E2 <=> [Lipoyl-carrier protein E2]-N6-octanoyl-L-lysine + AMP + Diphosphate (R12429, EC 6.3.1.20). Catalysed by lipoate---protein ligase: lipM.
  (R)-Lipoate => Lipoylprotein. ATP + (R)-Lipoate + Glycine cleavage system H <=> Lipoylprotein + AMP + Diphosphate (R12433, EC 6.3.1.20). Catalysed by lipoate---protein ligase: lipM.
  Dihydrolipoate => Dihydrolipoyl-AMP. ATP + Dihydrolipoate <=> Dihydrolipoyl-AMP + Diphosphate (R12434). Catalysed by lipoate---protein ligase: lipM.
  (R)-Lipoate => Enzyme N6-(lipoyl)lysine. ATP + (R)-Lipoate + Lipoyl-carrier protein E2 <=> Enzyme N6-(lipoyl)lysine + AMP + Diphosphate (R12449, EC 6.3.1.20). Catalysed by lipoate---protein ligase: lipM.

## Modules complete in this genome
  Glycine cleavage system (M00621)
  Pyruvate oxidation, pyruvate => acetyl-CoA (M00307)
  Lipoic acid biosynthesis, plants and bacteria, octanoyl-ACP => dihydrolipoyl-E2/H (M00881)
